Tetrahydrofolate biosynthesis in Sphingomonas taxi

Class: Cofactor biosynthesis. Proteins placed by automatic annotation (unreviewed entries).

Sub-pathway: 5,6,7,8-tetrahydrofolate from 7,8-dihydrofolate
Step 1 of 1: dihydrofolate reductase (EC 1.5.1.3). Genes: MC45_06895 (A0A097EF13)
  (6S)-5,6,7,8-tetrahydrofolate + NADP(+) = 7,8-dihydrofolate + NADPH + H(+) [RHEA:15009]

Not placed at a step:
Other members. Genes: MC45_12755 (A0A097EHQ7)
